LOC103330471 targets
Prunus mume, PlantRegMap

Method: promoter scan with the factor's binding motif, no further support

Genes with the motif in their promoter (1289):
LOC103332674, LOC103326198, LOC103339027, LOC107880364, LOC103338092, TRNAQ-CUG, LOC103334027, LOC103343042, LOC103328508, LOC103330579, LOC103325151, LOC103334636, LOC103337984, LOC103337820, LOC107882019, LOC103324503, LOC103340446, LOC103323290, LOC103323538, LOC103326999, LOC103334458, LOC103325422, LOC103327518, LOC103326567, LOC103337979,
LOC103324983, LOC103339682, LOC103320099, LOC103327596, LOC103326343, LOC103318735, LOC103321380, LOC103344572, LOC103319420, LOC103339865, LOC103331367, LOC103321739, LOC103341692, LOC103342391, LOC103326010, LOC103336923, LOC107880480, LOC103327103, LOC103324193, LOC103334489, LOC103332161, LOC103323672, LOC103321853, LOC103339996, LOC103321693,
LOC103329864, LOC103341991, LOC103336982, LOC103338534, LOC103324696, LOC103320982, LOC107881829, LOC103339178, LOC103321976, LOC103341648, LOC103318891, LOC103321303, LOC103342300, LOC103319939, LOC107880076, LOC103339537, LOC103334036, LOC103328511, LOC103323445, LOC103338918, LOC103339423, LOC103332521, LOC103330355, LOC103338648, LOC103342421,
LOC103322684, LOC107880686, LOC103319511, LOC103326344, LOC103331383, LOC103318663, LOC103323625, LOC103319010, LOC103339098, LOC103337574, LOC103334530, LOC103330259, LOC107882079, LOC103321218, LOC107881127, LOC103343068, LOC103340915, LOC103324299, LOC103326867, LOC103342387, LOC103331273, LOC107880326, LOC103321109, LOC103342287, LOC107880385,
LOC103319480, LOC103323470, LOC103343022, LOC103319852, LOC103326905, LOC103318595, LOC103323827, LOC103328777, LOC103338220, LOC103322152, LOC103338388, LOC103331230, LOC103321654, LOC103336558, LOC103343741, LOC103339044, LOC103343610, LOC103327900, LOC103323861, LOC103338255, LOC103332307, LOC103343814, LOC103330262, LOC103326807, LOC103335358,
LOC103320056, LOC103343517, LOC103337616, LOC103337998, LOC103323688, LOC103322631, LOC103328490, LOC103323035, LOC103335153, LOC103328397, LOC103325624, LOC103343847, LOC103327092, LOC103322659, LOC103344483, LOC103328722, LOC103323341, LOC103332281, LOC103328969, LOC103339920, LOC103330427, LOC103330650, LOC103325285, LOC103333292, LOC103323503,
LOC103335293, LOC103325336, LOC103337709, LOC103320956, LOC103322881, LOC103334684, LOC103328272, LOC103326991, LOC103339412, LOC103324119, LOC103341630, LOC103332611, TRNAN-GUU, LOC103340960, LOC103332009, LOC103344028, LOC103327012, LOC103320728, LOC103337495, LOC103340606, LOC103323225, LOC103333336, LOC103321211, LOC103341358, LOC103319193,
LOC103341604, LOC103332925, LOC103337304, LOC103329182, LOC103333429, LOC103337793, LOC103344212, LOC103342468, LOC103333700, LOC103324669, LOC107881873, LOC103321657, LOC103342337, LOC103328648, LOC103339352, LOC103340947, LOC103333915, LOC103325082, LOC103332108, LOC103326501, LOC103337181, LOC103321037, LOC103320313, LOC103335536, LOC103324023,
LOC103319192, LOC103343417, LOC103333574, LOC103331330, LOC103323497, LOC103338297, LOC103322109, LOC103331215, LOC103331310, LOC103322615, LOC103328482, LOC103332463, LOC103335653, LOC103325205, LOC107881560, LOC107881357, LOC103322979, LOC103321455, LOC103344099, LOC103340826, LOC103343531, LOC103325294, LOC103340781, LOC103343186, LOC103333410,
LOC103319833, LOC103323586, LOC103333973, LOC103319764, LOC103343576, LOC103339842, LOC103339272, LOC107880252, LOC103326181, LOC103331337, LOC103332960, LOC103344111, LOC103341596, LOC103326686, LOC103341499, LOC103332215, LOC103332182, LOC103340623, LOC107881709, LOC103336551, LOC103328233, LOC103318723, LOC103341336, LOC103334716, LOC103335289,
LOC103330729, LOC103338640, LOC103326500, LOC103339501, LOC103320079, LOC103344377, LOC103321961, LOC107881612, LOC103342863, LOC103329887, LOC103328109, LOC103320961, LOC107880732, LOC103337263, LOC103332249, LOC103327114, LOC103342311, LOC103336490, LOC103329071, LOC103336125, LOC103319834, LOC107881978, LOC107880749, LOC103334900, LOC103339668,
LOC103326724, LOC103339004, LOC103323310, LOC103338602, LOC103319879, LOC103329645, LOC103336603, LOC103337086, LOC103339125, LOC103321779, LOC103324649, LOC103331365, LOC103344632, LOC103339707, LOC103337060, LOC103339620, LOC103333287, LOC107881099, LOC103324226, LOC103328026, LOC103321939, LOC103335287, LOC107880873, LOC103320897, LOC103332998,
LOC103338416, LOC103330453, LOC103339023, LOC103329447, LOC103321913, LOC103324794, LOC103330058, LOC103342203, LOC103324938, LOC103332924, LOC103324618, LOC103337898, LOC103327358, LOC103321808, LOC107881798, LOC103338262, LOC103321270, LOC103321113, LOC103343714, LOC103329753, LOC103334546, LOC103342636, LOC107880419, LOC103340996, LOC103343375,
LOC103340889, LOC103336821, LOC103344655, LOC103332031, LOC103339965, LOC103319642, LOC103333901, LOC103324421, LOC103343288, LOC103329912, LOC103341653, LOC103343036, LOC103336552, LOC103337223, LOC103329643, LOC103327779, LOC103328769, LOC103325765, LOC103337408, LOC103341794, LOC103330356, LOC103339908, LOC103335567, LOC103326753, LOC103327040,
LOC103327318, LOC103341953, LOC103322844, LOC103333151, LOC103339933, LOC103344339, LOC103333242, LOC103329214, LOC103337327, LOC103333066, LOC103323478, LOC103328123, LOC103341388, LOC103344404, LOC103319246, LOC103321190, LOC103333882, LOC103327220, LOC103336512, LOC103343270, LOC103339618, LOC103339790, LOC103342339, LOC103333893, LOC103337138,
LOC107880295, LOC103338952, LOC103341931, LOC103325180, LOC103337466, LOC103335213, LOC103328480, LOC103328683, LOC103337156, LOC103322099, LOC103323308, LOC103332057, LOC103318692, LOC103334536, LOC107881210, LOC103321394, LOC103323003, LOC103333473, LOC103322892, LOC103338954, LOC103329366, LOC103318616, LOC103334719, LOC103342932, LOC103342856,
LOC103341543, LOC103343537, LOC103342075, LOC103332273, LOC103335771, LOC103333273, LOC103320277, LOC103329606, LOC103342364, LOC103327834, LOC103328481, LOC103323533, LOC103321150, LOC103339578, LOC103333523, LOC103331184, LOC103340536, LOC103326085, LOC103338724, LOC103326648, LOC103319721, LOC103339622, LOC103336569, LOC103340649, LOC103323509,
LOC103329998, LOC103339845, LOC103341960, LOC103340219, LOC103336336, LOC107881119, LOC103342601, LOC103320414, LOC103331613, LOC103325632, LOC103335004, LOC103324261, LOC103337160, LOC103331719, LOC103328493, LOC103338395, LOC103336174, LOC103326433, LOC103331000, LOC103334303, LOC103333031, LOC103332985, LOC103325709, LOC103331001, LOC103321561,
LOC103331222, LOC103327388, LOC103333207, LOC103325397, LOC103321182, LOC103323605, LOC103326707, LOC103332397, LOC103336929, LOC103324989, LOC103334770, LOC103323363, LOC103338846, LOC103337239, LOC103338727, LOC103342438, LOC103335739, LOC103333499, LOC103323182, LOC103342301, LOC103333359, LOC103335844, LOC103330596, LOC103339585, LOC103322947,
LOC103328252, LOC103335325, LOC103327913, LOC103337454, LOC103343362, LOC103322660, LOC103331770, LOC103342163, LOC103325313, LOC103323712, LOC103343805, LOC103341102, LOC107881900, LOC107880898, LOC107880135, LOC103333863, LOC103341129, LOC107880739, LOC103324431, LOC103333225, LOC103335343, LOC103324629, LOC103328563, LOC103344210, LOC103332731,
LOC103335899, LOC103323502, LOC103339463, LOC103321370, LOC103344559, LOC103319497, LOC103328976, LOC103320211, LOC103341735, LOC103333871, LOC103335947, LOC107881469, LOC103333241, LOC103330553, LOC103321061, LOC103343131, LOC103344171, LOC103341274, LOC103323254, LOC103334354, LOC103338404, LOC103323031, LOC107881156, LOC103328540, LOC103339632,
LOC103333512, LOC103322403, LOC103342007, LOC103343574, LOC103320073, LOC103336086, LOC103329714, LOC103327218, LOC103338246, LOC103340992, LOC103318577, LOC103334945, LOC103334265, LOC103330545, LOC103342583, LOC103325448, LOC103331831, LOC103323333, LOC107880680, LOC103320730, LOC103330286, LOC103330691, LOC103337891, LOC103334819, LOC103341863,
LOC103320416, LOC103334260, LOC103342680, LOC103319158, LOC103336674, LOC103341365, LOC103323029, LOC103324010, LOC103336798, LOC103323841, LOC107881226, LOC103338202, LOC103344557, LOC103326882, LOC103335552, LOC107880559, LOC103331037, LOC103335138, LOC103323948, LOC103322663, LOC103343194, LOC103321633, LOC107880964, LOC103340324, LOC103323201,
LOC103342786, LOC103331162, LOC103324060, LOC103336665, LOC103323052, LOC103331318, LOC103319631, LOC103341486, LOC103321000, LOC103336993, LOC103341919, LOC103325813, LOC103341798, LOC103325759, LOC103330839, LOC103332474, LOC103327422, LOC103343231, LOC103323651, LOC103324677, LOC103322565, LOC103331514, LOC103321697, LOC103337026, LOC103333004,
LOC107881490, LOC107880268, LOC103335239, LOC103334205, LOC107881418, LOC103339381, LOC103341609, LOC103324897, LOC103338574, LOC103322518, LOC103324843, LOC103325641, LOC103339077, LOC103323375, LOC103334785, LOC103335961, LOC103333008, LOC103342628, LOC103338899, LOC103322863, LOC103319443, LOC103321363, LOC103338714, LOC103330546, LOC103341201,
LOC103323131, LOC103334570, LOC103331552, LOC103339774, LOC103332951, LOC103343075, LOC103333118, LOC103331998, LOC103318940, LOC107881985, LOC103331487, LOC103341478, LOC103338859, LOC103326569, LOC103326129, LOC103321818, LOC103324923, LOC103335919, LOC103330332, LOC103320110, LOC103326588, LOC103326394, LOC103319446, LOC103324103, LOC103319803,
LOC103333074, LOC103338090, LOC103321659, LOC103325003, LOC103343418, LOC103322077, LOC103319619, LOC103329193, LOC103332671, LOC103323611, LOC103324391, LOC103327682, LOC103335255, LOC103333558, LOC103328302, LOC107880672, LOC103335770, LOC103331748, LOC103344714, LOC103343501, LOC103342028, LOC103343164, LOC103340283, LOC103329423, LOC103319023,
LOC103339016, LOC103326728, LOC103327260, LOC103340573, LOC103322576, LOC103318859, LOC103337792, LOC107880114, LOC103340050, LOC103320491, LOC103318742, LOC103332793, LOC103330388, LOC103343557, LOC103334376, LOC107880092, LOC103337391, LOC103326386, LOC103326415, LOC103325542, LOC103329079, LOC103339511, LOC107881200, LOC103321602, LOC103324529,
LOC103333561, LOC103342112, LOC103325409, LOC103332376, LOC103331370, LOC103324572, LOC103332244, LOC103327139, LOC103325059, LOC103332845, LOC103341708, LOC103338533, LOC103333862, LOC103341318, LOC103339754, LOC103331216, LOC103336291, LOC103330809, LOC103328791, LOC103324634, LOC103330652, LOC103342228, LOC103336716, LOC103341530, LOC103340569,
LOC103335168, LOC103330781, LOC103327934, LOC103322853, LOC103329183, LOC103337626, LOC103327703, LOC103329269, LOC103325401, LOC103326009, LOC103343249, LOC103338296, LOC103326725, LOC103332849, LOC103322007, LOC107880275, LOC103325585, LOC103324388, LOC103334781, LOC103328957, LOC103321398, LOC103334552, LOC103332127, LOC103319814, LOC103340430,
LOC103334182, LOC103319355, LOC107881399, LOC103320112, LOC103340594, LOC103330258, LOC103331115, LOC103329805, LOC103337742, LOC103325013, LOC107880635, LOC103332660, LOC103326325, LOC103332144, LOC103337985, LOC103340923, LOC103344188, LOC103344495, LOC103321546, LOC103330410, LOC103335072, LOC103331750, LOC103327328, LOC103326021, LOC103334794,
LOC103339168, LOC103328218, LOC103328250, LOC103333656, LOC103343790, LOC103336973, LOC103330191, LOC103322643, LOC103338633, LOC103344607, LOC103335968, LOC103326623, LOC103337389, LOC103325468, LOC103332970, LOC103329954, LOC103340655, LOC103342310, LOC103334053, LOC103328269, LOC103333106, LOC103343626, LOC103336364, LOC103341258, LOC103331858,
LOC103335284, LOC103330359, LOC103340095, LOC103343562, LOC103327231, LOC103331856, LOC103333639, LOC103341034, LOC103318797, LOC103326554, LOC103322098, LOC103339036, LOC103332723, LOC103320880, LOC103338432, LOC103320782, LOC107880561, LOC103342526, LOC103318695, LOC103340904, LOC103320806, LOC103328924, LOC103322107, LOC103342809, LOC103322072,
LOC107881096, LOC103321189, LOC103341617, LOC103332616, LOC103342151, LOC103333312, LOC103321510, LOC103332015, LOC103333230, LOC103320540, LOC103319947, LOC103339224, LOC103326751, LOC103331449, LOC103336972, LOC103319866, LOC107880659, LOC103323016, LOC103324790, LOC103327297, LOC103324546, LOC103322362, LOC103335142, LOC103320113, LOC103342787,
LOC103335678, LOC103329444, LOC103338170, LOC103340152, LOC103336656, LOC103335900, LOC103326215, LOC103332501, LOC103338443, LOC107880745, LOC103335556, LOC103341746, LOC103321014, LOC103327354, LOC103337636, LOC103339752, LOC103342612, LOC107880113, LOC103324376, LOC103330751, LOC103321845, LOC103321924, LOC103343025, LOC103320115, LOC103323513,
LOC103330037, TRNAF-GAA, LOC103336353, LOC103333592, LOC103331468, LOC103322249, LOC103325249, LOC103334314, LOC103332741, LOC103324788, LOC103334525, LOC103327205, LOC103338973, TRNAW-CCA, LOC103331916, LOC103328881, LOC103330189, LOC103342250, LOC107881894, LOC103340097, LOC103325440, LOC103326736, LOC107880965, LOC103339101, LOC103325762,
LOC103321506, LOC103337776, LOC103342906, LOC103328685, LOC103320749, LOC103341833, LOC103331718, LOC103330634, LOC103323984, LOC103321791, LOC103318985, LOC103319923, LOC103337085, LOC103344665, LOC103319605, LOC103339333, LOC103341924, LOC107880551, LOC103322671, LOC103341056, LOC103336288, LOC103330145, LOC103321524, LOC103334901, LOC103322929,
TRNAK-UUU, LOC103322662, LOC103318819, LOC103343289, LOC103325997, LOC103339966, LOC103321079, LOC103321047, LOC103323327, LOC107881743, LOC103341797, LOC103335951, LOC107880276, LOC103332280, LOC103340515, LOC103319505, LOC103323936, LOC103334788, LOC103327177, LOC103326103, LOC103322710, LOC103331117, LOC103337882, LOC103343233, LOC103319562,
LOC103342236, LOC103339476, LOC103341704, LOC103320949, LOC103337849, LOC103343708, LOC103334315, LOC103340576, LOC103344109, LOC103320135, LOC103322657, LOC103338038, LOC103334267, LOC103331577, LOC103332261, LOC103323172, LOC103337360, LOC103324433, LOC103337595, LOC103322458, LOC103325567, LOC103321919, LOC103333303, LOC103331835, LOC103341764,
LOC103321574, LOC103338769, LOC103332678, LOC103342843, LOC103339454, LOC103332588, LOC103331833, LOC103320038, LOC103342393, LOC103335398, LOC103333490, LOC103333159, LOC103332684, LOC107880104, LOC103337567, LOC103335945, LOC103342489, LOC103334710, LOC103333302, LOC107881607, LOC103327534, LOC103319759, LOC103325537, LOC103321418, LOC103328458,
LOC103324448, LOC103318826, LOC103327811, LOC103341050, TRNAK-CUU, LOC107880970, LOC103322870, LOC103321892, LOC103334381, LOC107881471, LOC103338154, TRNAT-UGU, LOC103332659, LOC103323524, LOC103326499, LOC103323691, LOC103322399, LOC103322997, LOC107880976, LOC103338916, LOC103335570, LOC103322080, LOC103318534, LOC107880916, LOC103341983,
LOC103333688, LOC107881202, LOC103338032, LOC103336541, LOC103318638, LOC103336397, LOC103330535, LOC103335206, LOC103323689, LOC103327574, LOC103329237, LOC107880882, LOC103340952, LOC103338114, LOC103320922, LOC103330557, LOC103323632, LOC103325518, LOC103322069, LOC107881965, LOC103322735, LOC103325335, LOC107881713, LOC103335366, LOC103329964,
LOC103326902, LOC103331743, LOC103322207, LOC103337518, LOC103318779, LOC103332354, LOC103330013, LOC103341023, LOC103328080, LOC103327217, LOC103338915, LOC103336594, LOC103337198, LOC103331566, LOC103342896, LOC103320065, LOC103329137, LOC103339038, LOC103337843, LOC103318830, LOC103318941, LOC103323530, LOC103341745, LOC103333285, LOC103331308,
LOC103330316, LOC103333447, LOC103330543, LOC103325638, LOC103323526, LOC103325107, LOC103331934, LOC103332481, LOC103340128, LOC103336994, LOC103343780, LOC103328779, LOC103344094, LOC103333852, LOC103335548, LOC103340147, LOC103329153, LOC103338849, LOC103333955, LOC103338542, LOC103321214, LOC107881706, LOC103326900, LOC103335712, LOC103337228,
LOC103318677, LOC103331984, LOC103323259, LOC103328807, LOC103325510, LOC103341255, LOC103336687, LOC103341188, LOC103334264, LOC103330718, LOC103326544, LOC103343924, LOC103326570, LOC103324490, LOC103339608, LOC103337214, LOC103319245, LOC103341733, LOC103325147, LOC103341504, LOC103335635, LOC103323319, LOC103325373, LOC103322570, LOC103336540,
LOC107881470, LOC103330360, LOC103339318, LOC103335748, LOC103337562, LOC103328621, LOC103323467, LOC103330358, LOC107880911, LOC103343916, LOC103338982, LOC103340927, LOC103327116, LOC103335197, LOC103322621, LOC103340292, LOC103340836, LOC103334820, TRNAV-CAC, LOC103332445, LOC103328243, LOC103319741, LOC103325877, LOC103334923, LOC103330737,
LOC103326990, LOC103333986, LOC103342522, LOC103341038, LOC103339703, LOC103342322, LOC107881164, LOC107880795, LOC103326571, LOC103322049, LOC103340411, LOC103327996, LOC107881537, LOC103328038, LOC103330887, LOC103321941, LOC103325940, LOC103329591, LOC103335037, LOC103328421, LOC103335207, LOC103329206, LOC103329552, LOC103327049, LOC103341497,
LOC103323477, LOC103328003, LOC103326421, LOC103344206, LOC103343024, LOC107881239, LOC103327820, LOC107880277, LOC103338960, LOC103323106, LOC103318805, LOC103335049, LOC103323782, LOC103339637, LOC103325078, LOC103343121, LOC103334035, LOC103339731, LOC103334401, LOC103339595, LOC103324008, LOC103344134, LOC103328671, LOC103339425, LOC103320616,
LOC103342632, LOC103332092, LOC103323832, LOC103328778, LOC103328654, LOC103323732, LOC103320126, LOC103321038, LOC103331977, LOC103322533, LOC103338500, LOC103324646, LOC103326321, LOC103335614, LOC103320862, LOC103334007, LOC103336555, LOC103326592, LOC103328635, LOC103337348, LOC103336435, LOC103335696, TRNAT-AGU, LOC103333180, LOC103327711,
LOC103334983, LOC103337668, LOC103328604, LOC103334213, LOC107881462, LOC103330782, LOC103344584, LOC103333633, LOC103334142, LOC103343274, LOC103326495, LOC103328814, LOC103321737, LOC107882065, LOC103330946, LOC103327558, LOC103318955, LOC107881250, LOC103320087, LOC103341763, LOC103337607, LOC107881611, LOC103326426, LOC103337028, LOC103324612,
LOC103328641, LOC103321673, LOC103327009, LOC107880128, TRNAS-AGA, LOC103323283, LOC103326027, LOC103340246, LOC103318728, LOC103338503, LOC107881546, LOC103320891, LOC103333209, LOC103320144, LOC103340670, LOC103343689, LOC103340770, LOC103333844, LOC103331285, LOC103343465, LOC103325153, LOC103325732, LOC103321133, LOC103332763, LOC103341629,
LOC103320893, LOC107881535, LOC103330795, LOC103324068, LOC107880789, LOC103326639, LOC103331200, LOC107880265, LOC103330594, LOC103343031, LOC103319995, LOC107880107, LOC103341800, LOC103341142
